Organism: Pseudidiomarina aestuarii. Proteins placed by automatic annotation (unreviewed entries).

Sub-pathway: 1-deoxy-D-xylulose 5-phosphate from D-glyceraldehyde 3-phosphate and pyruvate
Step 1 of 1: 1-deoxy-D-xylulose-5-phosphate synthase (EC 2.2.1.7). Genes: dxs (CWE22_10425, A0A7Z7ESZ5)
  D-glyceraldehyde 3-phosphate + pyruvate + H(+) = 1-deoxy-D-xylulose 5-phosphate + CO2 [RHEA:12605]

Pathway: 1-deoxy-D-xylulose 5-phosphate biosynthesis (metabolic intermediate biosynthesis) in Pseudidiomarina aestuarii.
